Coenzyme A biosynthesis in Vibrio astriarenae

Class: Cofactor biosynthesis. Proteins placed by automatic annotation (unreviewed entries).

Sub-pathway: CoA from (R)-pantothenate
Step 1 of 5: pantothenate kinase (EC 2.7.1.33). Genes: coaA (GT360_13205, A0A7Z2YF44)
  (R)-pantothenate + ATP = (R)-4'-phosphopantothenate + ADP + H(+) [RHEA:16373]
Step 3 of 5: phosphopantothenoylcysteine decarboxylase (EC 4.1.1.36); phosphopantothenate--cysteine ligase (CTP) (EC 6.3.2.5). Genes: coaBC (GT360_01100, A0A7Z2T0W8)
  N-[(R)-4-phosphopantothenoyl]-L-cysteine + H(+) = (R)-4'-phosphopantetheine + CO2 [RHEA:16793]
  (R)-4'-phosphopantothenate + L-cysteine + CTP = N-[(R)-4-phosphopantothenoyl]-L-cysteine + CMP + diphosphate + H(+) [RHEA:19397]
Step 4 of 5: pantetheine-phosphate adenylyltransferase (EC 2.7.7.3). Genes: coaD (GT360_13650, A0A7Z2T574)
  (R)-4'-phosphopantetheine + ATP + H(+) = 3'-dephospho-CoA + diphosphate [RHEA:19801]
Step 5 of 5: dephospho-CoA kinase (EC 2.7.1.24). Genes: coaE (GT360_12165, A0A7Z2T4Q8)
  3'-dephospho-CoA + ATP = ADP + CoA + H(+) [RHEA:18245]
